A KEGG organism pathway
Organism: Aliinostoc sp. HNIBRCY26 (Prokaryotes > Bacteria > Cyanobacteriota > Aliinostoc)
The steps and any description are KEGG's general ones. This genome's genes are matched to them by orthology.
Only part of this genome's gene assignments is listed here.

Genes:
* xth (ACQFX9_03715): exodeoxyribonuclease III [K01142; EC 3.1.11.2]
* polA (ACQFX9_13750): DNA polymerase I [K02335; EC 2.7.7.7]
* nth (ACQFX9_09165): endonuclease III [K10773; EC 3.2.2.-, 4.2.99.18]

The pathway described above: Base excision repair - Aliinostoc sp. HNIBRCY26
KEGG pathway alih03410
Class: Genetic Information Processing > Replication and repair

Base excision repair (BER) is the predominant DNA damage repair pathway for the processing of small base lesions, derived from oxidation and alkylation damages. BER is normally defined as DNA repair initiated by lesion-specific DNA glycosylases and completed by either of the two sub-pathways: short-patch BER where only one nucleotide is replaced and long-patch BER where 2-13 nucleotides are replaced. Each sub-pathway of BER relies on the formation of protein complexes that assemble at the site of the DNA lesion and facilitate repair in a coordinated fashion. This process of complex formation appears to provide an increase in specificity and efficiency to the BER pathway, thereby facilitating the maintenance of genome integrity by preventing the accumulation of highly toxic repair intermediates.
